Clusters of the STRING functional association network
Organism: Pristionchus pacificus

Sm-like protein family complex, and mRNA Splicing - Minor Pathway: WBGene00205145, WBGene00271899, WBGene00271998, WBGene00272836, WBGene00272368, WBGene00274459, WBGene00276775, WBGene00276959, WBGene00277801, WBGene00278143, WBGene00278458, WBGene00278275, WBGene00280552, WBGene00281477, WBGene00280931, WBGene00281783, WBGene00283058, WBGene00089567, WBGene00091876, WBGene00091993, WBGene00092736, WBGene00096039, WBGene00097698, WBGene00098720, WBGene00100199, WBGene00100273, WBGene00103568, WBGene00103941, WBGene00104617, WBGene00107000, WBGene00107203, WBGene00107375, WBGene00112087, WBGene00112215, WBGene00112366, WBGene00112545, WBGene00112549, WBGene00114476, WBGene00114958, WBGene00116825
Spliceosomal snRNP complex, and mRNA Splicing - Minor Pathway: WBGene00271899, WBGene00271998, WBGene00272368, WBGene00274459, WBGene00276775, WBGene00276959, WBGene00278143, WBGene00278458, WBGene00281477, WBGene00280931, WBGene00283058, WBGene00089567, WBGene00091876, WBGene00091993, WBGene00092736, WBGene00096039, WBGene00097698, WBGene00098720, WBGene00100199, WBGene00100273, WBGene00103568, WBGene00103941, WBGene00104617, WBGene00107000, WBGene00107203, WBGene00107375, WBGene00112087, WBGene00112215, WBGene00112366, WBGene00112545, WBGene00112549, WBGene00114476, WBGene00114958, WBGene00116825
Spliceosomal tri-snRNP complex, and U5 snRNA binding: WBGene00271899, WBGene00274459, WBGene00276775, WBGene00278458, WBGene00089567, WBGene00091876, WBGene00096039, WBGene00097698, WBGene00098720, WBGene00103568, WBGene00103941, WBGene00107203, WBGene00107375, WBGene00112087, WBGene00114958, WBGene00116825
U5 snRNA binding, and Rtf2 RING-finger: WBGene00276775, WBGene00278458, WBGene00107203, WBGene00107375, WBGene00114958
U4/U6 x U5 tri-snRNP complex, and U6 snRNP: WBGene00089567, WBGene00096039, WBGene00097698, WBGene00098720, WBGene00103568, WBGene00103941, WBGene00112087
U2 snRNP, and U1 snRNA binding: WBGene00271998, WBGene00272368, WBGene00276959, WBGene00278143, WBGene00281477, WBGene00280931, WBGene00091993, WBGene00092736, WBGene00100273, WBGene00104617, WBGene00107000, WBGene00112215, WBGene00112366, WBGene00112545, WBGene00112549, WBGene00114476
U2 snRNP, and LSM domain: WBGene00271998, WBGene00272368, WBGene00280931, WBGene00091993, WBGene00104617, WBGene00107000, WBGene00112215, WBGene00112366, WBGene00112545, WBGene00114476
Mixed, incl. Proline-rich domain in spliceosome associated proteins, and LSM domain: WBGene00271998, WBGene00272368, WBGene00280931, WBGene00112215, WBGene00112366
GC-rich sequence DNA-binding factor-like protein, and post-mRNA release spliceosomal complex: WBGene00204665, WBGene00279069, WBGene00092062, WBGene00093449, WBGene00117749
Prespliceosome, and Regulation of telomere maintenance: WBGene00203938, WBGene00277273, WBGene00091419, WBGene00108419, WBGene00109659, WBGene00109759, WBGene00114180
Mixed, incl. Cell migration involved in gastrulation, and pre-miRNA processing: WBGene00275479, WBGene00280492, WBGene00090086, WBGene00113596, WBGene00114069
Mixed, incl. TP53 Regulates Transcription of Caspase Activators and Caspases, and Suppressor-of-White-APricot splicing regulator: WBGene00277625, WBGene00104126, WBGene00104912, WBGene00112333, WBGene00115925
RNA Polymerase II Transcription Termination, and mRNA Splicing - Major Pathway: WBGene00203842, WBGene00272195, WBGene00271873, WBGene00273242, WBGene00274180, WBGene00274314, WBGene00275128, WBGene00274148, WBGene00275182, WBGene00275161, WBGene00275720, WBGene00277048, WBGene00276396, WBGene00277000, WBGene00276889, WBGene00278417, WBGene00280594, WBGene00090238, WBGene00090965, WBGene00091820, WBGene00091867, WBGene00092563, WBGene00094439, WBGene00095510, WBGene00096356, WBGene00096786, WBGene00097539, WBGene00097750, WBGene00097770, WBGene00097840, WBGene00097947, WBGene00098656, WBGene00099887, WBGene00099890, WBGene00100267, WBGene00100589, WBGene00101229, WBGene00101496, WBGene00102533, WBGene00103614, WBGene00104014, WBGene00104191, WBGene00104666, WBGene00106935, WBGene00107111, WBGene00111598, WBGene00111905, WBGene00111924, WBGene00112028, WBGene00112038, WBGene00113102, WBGene00113266, WBGene00114824, WBGene00114928, WBGene00115617, WBGene00115870, WBGene00115910, WBGene00116154, WBGene00117554, WBGene00118432
mRNA 3-end processing, and poly(A)+ mRNA export from nucleus: WBGene00203842, WBGene00272195, WBGene00273242, WBGene00275128, WBGene00274148, WBGene00275182, WBGene00275161, WBGene00275720, WBGene00277048, WBGene00276396, WBGene00276889, WBGene00278417, WBGene00280594, WBGene00090238, WBGene00090965, WBGene00091820, WBGene00095510, WBGene00096356, WBGene00097770, WBGene00097840, WBGene00097947, WBGene00100589, WBGene00101229, WBGene00102533, WBGene00106935, WBGene00107111, WBGene00111598, WBGene00111924, WBGene00112028, WBGene00114824, WBGene00114928, WBGene00115617, WBGene00116154, WBGene00118432
mRNA 3-end processing, and poly(A)+ mRNA export from nucleus: WBGene00203842, WBGene00273242, WBGene00275128, WBGene00274148, WBGene00275182, WBGene00275161, WBGene00277048, WBGene00278417, WBGene00090238, WBGene00090965, WBGene00091820, WBGene00096356, WBGene00097770, WBGene00097840, WBGene00100589, WBGene00102533, WBGene00106935, WBGene00107111, WBGene00111598, WBGene00111924, WBGene00114928
mRNA export from nucleus, and Nuclear cap binding complex: WBGene00203842, WBGene00273242, WBGene00275128, WBGene00274148, WBGene00275161, WBGene00090238, WBGene00090965, WBGene00097840, WBGene00102533, WBGene00106935, WBGene00107111, WBGene00111598
mRNA export from nucleus: WBGene00203842, WBGene00275128, WBGene00275161, WBGene00097840, WBGene00107111, WBGene00111598
Mixed, incl. Nuclear cap binding complex, and poly(A)+ mRNA export from nucleus: WBGene00273242, WBGene00274148, WBGene00090238, WBGene00090965, WBGene00102533, WBGene00106935
Mixed, incl. U2AF complex, and Alternative mRNA splicing, via spliceosome: WBGene00275182, WBGene00278417, WBGene00096356, WBGene00100589, WBGene00111924, WBGene00114928
Mixed, incl. Exon-exon junction complex, and ASAP complex: WBGene00272195, WBGene00275720, WBGene00095510, WBGene00097947, WBGene00115617, WBGene00118432
RNA recognition motif, and Cold shock protein domain: WBGene00271873, WBGene00274180, WBGene00277000, WBGene00091867, WBGene00092563, WBGene00094439, WBGene00096786, WBGene00097539, WBGene00097750, WBGene00098656, WBGene00099887, WBGene00101496, WBGene00104014, WBGene00104191, WBGene00104666, WBGene00111905, WBGene00112038, WBGene00113102, WBGene00113266, WBGene00115870, WBGene00115910, WBGene00117554
Mixed, incl. Cold shock protein domain, and RHOBTB1 GTPase cycle: WBGene00271873, WBGene00274180, WBGene00277000, WBGene00091867, WBGene00094439, WBGene00096786, WBGene00097539, WBGene00097750, WBGene00104014, WBGene00104191, WBGene00104666, WBGene00111905, WBGene00112038, WBGene00113266, WBGene00115910
Mixed, incl. RHOBTB1 GTPase cycle, and Poly(ADP-ribose) polymerase, regulatory domain: WBGene00277000, WBGene00091867, WBGene00094439, WBGene00096786, WBGene00097539, WBGene00097750, WBGene00104014, WBGene00112038, WBGene00113266, WBGene00115910
Mixed, incl. SPRY domain, and Chromosome, telomeric region: WBGene00091867, WBGene00094439, WBGene00104014, WBGene00112038, WBGene00115910
7-methylguanosine mRNA capping, and ncRNA export from nucleus: WBGene00204274, WBGene00272207, WBGene00089982, WBGene00113234, WBGene00113369
mRNA cleavage factor complex, and Polynucleotide adenylyltransferase activity: WBGene00206288, WBGene00273976, WBGene00274723, WBGene00273963, WBGene00274534, WBGene00276162, WBGene00277618, WBGene00281356, WBGene00284304, WBGene00091841, WBGene00093182, WBGene00096585, WBGene00096629, WBGene00100877, WBGene00101176, WBGene00103687, WBGene00106337, WBGene00106656, WBGene00115071
mRNA cleavage factor complex: WBGene00273976, WBGene00273963, WBGene00276162, WBGene00277618, WBGene00281356, WBGene00284304, WBGene00091841, WBGene00096629, WBGene00100877, WBGene00103687, WBGene00106337, WBGene00106656
RNA polyadenylation: WBGene00273963, WBGene00276162, WBGene00277618, WBGene00096629, WBGene00103687, WBGene00106656
mRNA cleavage factor complex: WBGene00206288, WBGene00274723, WBGene00274534, WBGene00096585, WBGene00101176, WBGene00115071
Mixed, incl. LUC7 N_terminus, and Integral component of nuclear inner membrane: WBGene00089989, WBGene00095183, WBGene00099113, WBGene00103392, WBGene00105972, WBGene00111814
Mixed, incl. Deadenylation of mRNA, and Positive regulation of mRNA metabolic process: WBGene00203024, WBGene00205570, WBGene00272243, WBGene00272891, WBGene00272663, WBGene00275199, WBGene00275234, WBGene00276462, WBGene00276565, WBGene00277389, WBGene00278282, WBGene00277069, WBGene00277435, WBGene00277725, WBGene00278548, WBGene00278145, WBGene00280732, WBGene00279628, WBGene00279758, WBGene00279935, WBGene00280380, WBGene00280364, WBGene00283275, WBGene00284308, WBGene00089797, WBGene00092131, WBGene00092149, WBGene00092355, WBGene00092717, WBGene00096348, WBGene00096819, WBGene00104852, WBGene00104951, WBGene00106200, WBGene00106597, WBGene00107544, WBGene00108151, WBGene00108451, WBGene00108940, WBGene00109652, WBGene00109653, WBGene00109656, WBGene00112252, WBGene00112279, WBGene00113906, WBGene00114329, WBGene00114948, WBGene00116769, WBGene00116897, WBGene00117666, WBGene00118081, WBGene00118129, WBGene00118363
Mixed, incl. Eukaryotic translation initiation factor 4F complex, and Deadenylation of mRNA: WBGene00205570, WBGene00272243, WBGene00272891, WBGene00275199, WBGene00275234, WBGene00277389, WBGene00278282, WBGene00277435, WBGene00278548, WBGene00279628, WBGene00283275, WBGene00284308, WBGene00089797, WBGene00092131, WBGene00092149, WBGene00096348, WBGene00106200, WBGene00106597, WBGene00107544, WBGene00108451, WBGene00108940, WBGene00109652, WBGene00109653, WBGene00109656, WBGene00112252, WBGene00112279, WBGene00114329, WBGene00114948, WBGene00116769, WBGene00116897, WBGene00117666, WBGene00118081, WBGene00118129, WBGene00118363
Eukaryotic translation initiation factor 4F complex, and Deadenylation of mRNA: WBGene00205570, WBGene00275199, WBGene00275234, WBGene00277389, WBGene00277435, WBGene00278548, WBGene00279628, WBGene00283275, WBGene00284308, WBGene00089797, WBGene00092131, WBGene00092149, WBGene00096348, WBGene00106200, WBGene00107544, WBGene00108451, WBGene00108940, WBGene00109652, WBGene00109653, WBGene00109656, WBGene00112252, WBGene00114329, WBGene00114948, WBGene00116769, WBGene00116897, WBGene00117666, WBGene00118129, WBGene00118363
Eukaryotic translation initiation factor 4F complex, and Deadenylation of mRNA: WBGene00205570, WBGene00275199, WBGene00275234, WBGene00277389, WBGene00283275, WBGene00284308, WBGene00089797, WBGene00092131, WBGene00092149, WBGene00096348, WBGene00106200, WBGene00107544, WBGene00108940, WBGene00109652, WBGene00109653, WBGene00109656, WBGene00112252, WBGene00114329, WBGene00114948, WBGene00116897, WBGene00117666, WBGene00118129
Mixed, incl. Eukaryotic translation initiation factor 4F complex, and PAN complex: WBGene00205570, WBGene00275199, WBGene00283275, WBGene00284308, WBGene00089797, WBGene00092149, WBGene00096348, WBGene00106200, WBGene00108940, WBGene00109652, WBGene00109653, WBGene00112252, WBGene00114329, WBGene00114948, WBGene00116897, WBGene00117666, WBGene00118129
Eukaryotic translation initiation factor 4F complex, and RNA strand-exchange activity: WBGene00205570, WBGene00283275, WBGene00089797, WBGene00096348, WBGene00109653, WBGene00112252, WBGene00114329, WBGene00114948, WBGene00116897, WBGene00117666
Mixed, incl. RNA strand-exchange activity, and poly(U) RNA binding: WBGene00283275, WBGene00089797, WBGene00109653, WBGene00112252, WBGene00114948
Mixed, incl. Oocyte fate determination, and C-terminal domain of Poly(A)-binding protein. Present also in Drosophila hyperplastics discs protein.: WBGene00275234, WBGene00277389, WBGene00092131, WBGene00107544, WBGene00109656
CCR4-NOT complex: WBGene00203024, WBGene00276462, WBGene00276565, WBGene00277069, WBGene00277725, WBGene00278145, WBGene00280732, WBGene00279758, WBGene00279935, WBGene00280380, WBGene00092355, WBGene00092717, WBGene00096819, WBGene00104951, WBGene00108151
CCR4-NOT complex: WBGene00203024, WBGene00276462, WBGene00277069, WBGene00277725, WBGene00278145, WBGene00092355, WBGene00092717, WBGene00096819, WBGene00104951, WBGene00108151
